Organism: Candidatus Nitrosymbiomonas proteolyticus, genome GCA_017347465.1 (Other_Bacteria); 1 of 25 orthologous groups of one pathway present.

- PAAR, Type VI secretion system tip component, contains N-terminal Pro-Ala-Ala-Arg (PAAR) domain (COG4104): NPRO_00890 (BBO22494.1, 98 aa)
Not found in this genome: TssA (COG3515), TssB (COG3516), TssC (COG3517), TssD (COG3157), TssE (COG3518), TssF (COG3519), TssG (COG3520), TssI (COG3501), TssJ (COG3521), TssK (COG3522), TssL (COG3455), TssM (COG3523), TssN (COG6047), TssO (COG6048), Fha1 (COG3456), TagF (COG3913), TagJ (COG4455), TagO (COG6040), Tai4 (COG6045), Tsi6 (COG6042), Tsi6 (COG6043), TsiV (COG6046), Tae4 (COG6044), VasL (COG6041)

Pathway or system: Type VI secretion system.
